Response to phosphate deficiency

Organism: Triticum dicoccoides
Source: Plant Reactome R-TDI-9031225; GO: phosphate ion homeostasis (GO:0055062)

Inferred computationally, by protein orthology, from the curated rice pathway; names of forms and residue numbers follow that pathway's proteins.

Parent pathway: Responses to stimuli: abiotic stimuli and stresses

Steps:

(1) Vesicular trafficking of PT8
Inputs: Homologues of PT8 [endoplasmic reticulum lumen]
Outputs: Homologues of PT8 [plasma membrane]
Activated by: Homologues of PHF1 [endoplasmic reticulum membrane]
Where:
  Homologues of PT8 = any of LOC119312664, TRIDC4AG053750, TRIDC4AG053740, TRIDC5BG076440
  Homologues of PHF1 = any of TRIDC7BG056610, TRIDC7AG063020

Members (6): LOC119312664, TRIDC4AG053740, TRIDC4AG053750, TRIDC5BG076440, TRIDC7AG063020, TRIDC7BG056610